Organism: Shewanella pealeana ATCC 700345. Proteins placed by automatic annotation (unreviewed entries).

Member: UDP-N-acetylmuramate L-alanyl-gamma-D-glutamyl-meso-2,6-diaminoheptanedioate ligase (EC 6.3.2.45). Genes: mpl (Spea_0686, A8H0C6)
  UDP-N-acetyl-alpha-D-muramate + L-alanyl-gamma-D-glutamyl-meso-2,6-diaminopimelate + ATP = UDP-N-acetyl-alpha-D-muramoyl-L-alanyl-gamma-D-glutamyl-meso-2,6-diaminopimelate + ADP + phosphate + H(+) [RHEA:29563]
Other members. Genes: nagZ (Spea_1539, A8H2S7)

Pathway: peptidoglycan recycling (cell wall biogenesis) in Shewanella pealeana ATCC 700345.
